Secondary metabolism > terpenoids > carotenoid biosynthesis > carotenes > zeta-carotene isomerase (Z-ISO)
Eucalyptus grandis, MapMan bin assignment (PLAZA 5.0)

Identifier: 9.1.6.1.3
Parent bin: Secondary metabolism > terpenoids > carotenoid biosynthesis > carotenes

Genes assigned to this bin (1):
- LOC104438291 (15-cis-zeta-carotene isomerase, chloroplastic)
